Organism: Ananas comosus
Source: PineappleCyc enzyme list, placed on PMN pathways by enzyme name (computationally predicted pathway/genome database)

Steps:
1. 2 L-arginine + 3 NADPH + H+ + 4 dioxygen => 2 L-citrulline + 2 nitric oxide + 3 NADP+ + 4 H2O (EC 1.14.13.39)
   enzyme: nitric oxide synthase, encoded by Aco018571, Aco017511, Aco016438
   follows step 3
2. L-aspartate + L-citrulline + ATP => H+ + L-arginino-succinate + diphosphate + AMP (EC 6.3.4.5)
   enzyme: argininosuccinate synthase, encoded by Aco003488, Aco006377, Aco008081
3. L-arginino-succinate => L-arginine + fumarate (EC 4.3.2.1)
   enzyme: argininosuccinate lyase, encoded by Aco001791

Genes (7): Aco018571, Aco017511, Aco016438, Aco003488, Aco006377, Aco008081, Aco001791

Pathway name: nitric oxide biosynthesis II (mammals)

Identifier: PWY-4983
Synonyms: L-citrulline-NO cycle; L-citrulline-nitric oxide cycle
Pathway class: L-arginine Degradation; Nitric Oxide Biosynthesis; L-arginine Biosynthesis
Evidence in the reference record: computational

Summary (from the reference record of this pathway):
General background: The metabolism of L-arginine comprises various pathways that overlap and interconnect with each other such as the arginine biosynthesis II (acetyl cycle), urea cycle and the citrulline-nitric oxide cycle (this pathway). Nitric oxide (NO), the main product of this cycle, has been established for some time as a unique type of biological messenger in animal cells [PMID 17513437]. Moreover, also plants have been shown to produce NO in a variety of biochemical and chemical processes. NO has been reported to play an important role in signal transduction pathways and is included in such vital physiological responses as modulation of hormonal, wounding and defense responses, and regulation of cell death [PMID 11286923] [PMID 15231269]. About the pathway: The biosynthesis of NO in both plants and animals is primarily catalyzed by nitric oxide synthase (NOS). The debate whether or not NOS exists and operates in plants is ongoing. However, a nitric oxide synthase (AtNOS1) producing NO while converting L-arginine to citrulline has been identified and partially characterized in Arabidopsis thaliana [PMID 14526079]. Nevertheless, the controversies about the enzyme [PMID 17030145] demands further investigation to shed light on biosynthesis and regulation of NO production in plants. Argininosuccinate synthetase (ASS, EC 6.3.4.5) catalyses the condensation of citrulline and aspartate to form argininosuccinate, the immediate precursor of arginine. This enzyme has not yet been identified in Arabidopsis thaliana but the presence of argininosuccinate in Arabidopsis substantiates the existence of the reaction. The final step, the reversible conversion of argininosuccinate to arginate and fumarate catalyzed by the argininosuccinate lyase has been demonstrated in Arabidopsis; the enzyme was partially purified and characterized from Arabidopsis leaves [PMID 17651442]. This enzyme, together with argininosuccinate synthetase is also constituent of the arginine biosynthesis and the urea cycle indicating the complex regulation of these pathways in plants.
